1965230.3 (emmamglass/ProbioticsAndWomensHealth): Pyrimidine metabolism
Organism: Saezia sanguinis
41 reactions and 50 genes.
The model file names no subsystems; reactions are grouped by the subsystem or pathway that their identifiers have in BiGG, VMH, KEGG or MetaCyc, so a group may be only a fragment of its pathway.
The model names genes by KEGG entries, such as dni:HX89_08345. These are probably homologs, not this organism's own genes.

1. CARBPSYN-RXN (rxn38060_c), EC 6.3.5.5
   H2O + 2 ATP + L-Glutamine + H2CO3 → Carbamoylphosphate + 2 ADP + Phosphate + L-Glutamate + 2 H+  (cytosol)
   Genes: dni:HX89_08345 or aon:DEH84_09450 or hyn:F9K07_13185 or haxi:HAALTHF_04080n

2. ASPCARBTRANS-RXN (rxn35448_c), EC 2.1.3.2
   L-Aspartate + Carbamoylphosphate → Phosphate + H+ + N-Carbamoyl-L-aspartate  (cytosol)
   Genes: sutk:FG381_03620 or cke:B5M06_02660

3. Dihydroorotase (rxn35449_c), EC 3.5.2.3
   N-Carbamoyl-L-aspartate + H+ ⇌ S-Dihydroorotate + H2O  (cytosol)
   Genes: vaa:AX767_07205 or nno:NONO_c45220 or vff:VITFI_CDS3063

4. (S)-dihydroorotate:quinone oxidoreductase (rxn31423_c), EC 1.3.5.2
   S-Dihydroorotate + Chinone ⇌ Orotate + Quinol  (cytosol)
   Genes: pbh:AAW51_3177

5. OPRT (rxn38243_c), EC 2.4.2.10
   Orotidylic acid + PPi + H+ ⇌ Orotate + PRPP  (cytosol)
   Genes: aon:DEH84_16085

6. UMP diphosphorylase (rxn29942_c), EC 2.4.2.9
   Uracil + PRPP → PPi + H+ + UMP  (cytosol)
   Genes: pna:Pnap_3346 or tin:Tint_0922

7. Rxnqt-4150 (rxn31059_c), EC 3.1.3.5
   H2O + UMP → Uridine + Phosphate  (cytosol)
   Genes: mdv:C5Q96_06450 or acel:acsn021_34180 or lim:L103DPR2_00648 or rhy:RD110_20955

8. Cytidine Deaminase (rxn33463_c), EC 3.5.4.5
   H2O + H+ + Cytidine ⇌ NH3 + Uridine  (cytosol)
   Genes: pac:PPA1730 or dau:Daud_2046

9. ATP:uridine 5'-phosphotransferase (rxn00709_c), EC 2.7.1.48
   ATP + Uridine ⇌ ADP + H+ + UMP  (cytosol)

10. Ump Kinase (rxn32095_c), EC 2.7.4.14, 2.7.4.22, 2.7.4.4
   ATP + H+ + UMP ⇌ ADP + UDP  (cytosol)
   Genes: hee:hmeg3_09945

11. Uracil,Fmnh2:Oxygen Oxidoreductase (Uracil Hydroxylating, Ring-Opening) (rxn16776_c), EC 1.14.99.46
   Uracil + O2 + FMNH2 → (2Z)-3-(carbamoylamino)prop-2-eneperoxoic acid + FMN  (cytosol)
   Genes: spmi:K663_16000

12. (Z)-3-ureidoacrylate-peracid amidohydrolase (rxn16794_c), EC 3.5.1.-, 3.5.1.110
   H2O + (2Z)-3-(carbamoylamino)prop-2-eneperoxoic acid ⇌ (2Z)-3-aminoprop-2-eneperoxoic acid + H+ + Carbamate  (cytosol)
   Genes: pbd:PBOR_05155

13. ODCase (rxn38244_c), EC 4.1.1.23
   H+ + Orotidylic acid → CO2 + UMP  (cytosol)
   Genes: hyb:Q5W_19020

14. Ureidoacrylate Amidohydrolase (rxn16826_c), EC 3.5.1.110
   (2Z)-3-(carbamoylamino)prop-2-enoate + H2O → (2Z)-3-aminoprop-2-enoate + H+ + Carbamate  (cytosol)
   Genes: pbd:PBOR_05155

15. 5'-Nucleotidase (Dcmp) (rxn29952_c), EC 3.1.3.-, 3.1.3.5
   dCMP + H2O → Deoxycytidine + Phosphate  (cytosol)
   Genes: mdv:C5Q96_06450 or acel:acsn021_34180 or lim:L103DPR2_00648 or rhy:RD110_20955

16. Deoxycytidine aminohydrolase (rxn01800_c), EC 3.5.4.14, 3.5.4.5
   H2O + H+ + Deoxycytidine ⇌ NH3 + Deoxyuridine  (cytosol)
   Genes: pac:PPA1730 or dau:Daud_2046

17. ATP:deoxyuridine 5'-phosphotransferase (rxn01518_c), EC 2.7.1.21
   ATP + Deoxyuridine ⇌ ADP + H+ + dUMP  (cytosol)

18. 5'-Nucleotidase (Dump) (rxn29956_c), EC 3.1.3.5
   H2O + dUMP → Deoxyuridine + Phosphate  (cytosol)
   Genes: mdv:C5Q96_06450 or acel:acsn021_34180 or lim:L103DPR2_00648 or rhy:RD110_20955

19. ATP:dUMP phosphotransferase (rxn30447_c), EC 2.7.4.4, 2.7.4.9
   ATP + H+ + dUMP ⇌ ADP + dUDP  (cytosol)
   Genes: hyb:Q5W_09570 or fre:Franean1_0308

20. 2'-Deoxyuridine 5'-diphosphate:oxidized-thioredoxin (rxn30431_c), EC 1.17.4.1
   UDP + trdrd ⇌ dUDP + trdox + H2O  (cytosol)
   Genes: capn:CBG49_10245 or amd:AMED_2879 or pbh:AAW51_1051 or drg:H9K76_19520 or lcn:C270_00975

21. Dudp Phosphotransferase (rxn33340_c), EC 2.7.4.6
   ATP + dUDP ⇌ ADP + dUTP  (cytosol)
   Genes: azr:CJ010_05535

22. Dutp Pyrophosphatase (rxn32257_c), EC 3.6.1.19, 3.6.1.23
   dUTP + H2O → dUMP + PPi + 2 H+  (cytosol)
   Genes: lmir:NCTC12852_02247 or cst:CLOST_0588 or rdp:RD2015_3708

23. 5,10-Methylenetetrahydrofolate:dUMP C-methyltransferase (rxn32556_c), EC 2.1.1.45
   5-10-Methylenetetrahydrofolate + dUMP → dTMP + Dihydrofolate  (cytosol)
   Genes: drg:H9K76_16480

24. 5'-nucleotidase (dTMP) (rxn29955_c), EC 3.1.3.35, 3.1.3.5
   dTMP + H2O → Thymidine + Phosphate  (cytosol)
   Genes: mdv:C5Q96_06450 or acel:acsn021_34180 or lim:L103DPR2_00648 or rhy:RD110_20955

25. Thymidylate Kinase (rxn33672_c), EC 2.7.4.12, 2.7.4.13, 2.7.4.9
   ATP + H+ + dTMP ⇌ dTDP + ADP  (cytosol)
   Genes: hyb:Q5W_09570 or fre:Franean1_0308

26. Dtdp Phosphotransferase (rxn32898_c), EC 2.7.4.6
   ATP + dTDP ⇌ ADP + TTP  (cytosol)
   Genes: azr:CJ010_05535

27. Dctp Deaminase (rxn32567_c), EC 3.5.4.13
   H2O + H+ + dCTP ⇌ NH3 + dUTP  (cytosol)
   Genes: lim:L103DPR2_01177

28. 2'-Deoxycytidine diphosphate:oxidized-thioredoxin 2'-oxidoreductase (rxn30430_c), EC 1.17.4.1
   CDP + trdrd ⇌ dCDP + H2O + trdox  (cytosol)
   Genes: capn:CBG49_10245 or amd:AMED_2879 or pbh:AAW51_1051 or drg:H9K76_19520 or lcn:C270_00975

29. Dcdp Phosphotransferase (rxn32308_c), EC 2.7.4.6
   ATP + dCDP ⇌ dCTP + ADP  (cytosol)
   Genes: azr:CJ010_05535

30. Thioredoxin Reductase (Nadph) (rxn32758_c), EC 1.6.4.5, 1.8.1.9
   NADPH + H+ + trdox ⇌ NADP + trdrd  (cytosol)
   Genes: ipo:Ilyop_2474 or kol:Kole_0306 or cke:B5M06_02620 or vff:VITFI_CDS1211 or acin:CBP34_08575 or mhad:B586_16720 or sro:Sros_4028 or goc:CXX93_12790

31. Cytidine-5'-Monophosphate Phosphohydrolase (rxn32982_c), EC 3.1.3.5, 3.1.3.91
   H2O + CMP → Cytidine + Phosphate  (cytosol)
   Genes: mdv:C5Q96_06450 or acel:acsn021_34180 or lim:L103DPR2_00648 or rhy:RD110_20955

32. ATP:UDP phosphotransferase (rxn33550_c), EC 2.7.4.6
   ATP + UDP ⇌ ADP + UTP  (cytosol)
   Genes: azr:CJ010_05535

33. CTP synthase (rxn33242_c), EC 6.3.4.2
   UTP + H2O + ATP + L-Glutamine → ADP + Phosphate + L-Glutamate + CTP + 2 H+  (cytosol)
   Genes: vam:C4F17_00830 or hhm:BN341_18130

34. ATP:CDP phosphotransferase (rxn32981_c), EC 2.7.4.6
   ATP + CDP ⇌ ADP + CTP  (cytosol)
   Genes: azr:CJ010_05535

35. CTP aminohydrolase (rxn00407_c), EC 3.5.4.13
   H2O + CTP + H+ ⇌ NH3 + UTP  (cytosol)
   Genes: lim:L103DPR2_01177

36. Utp:Ammonia Ligase (Adp-Forming) (rxn32058_c), EC 6.3.4.2
   ATP + NH3 + UTP → ADP + Phosphate + CTP + 2 H+  (cytosol)
   Genes: vam:C4F17_00830 or hhm:BN341_18130

37. Atp:2'-Deoxy-5-Hydroxymethylcytidine-5'-Diphosphate Phosphotransferase (rxn00107_c), EC 2.7.4.6
   2'-Deoxy-5-hydroxymethylcytidine-5'-diphosphate + ATP ⇌ 2'-Deoxy-5-hydroxymethylcytidine-5'-triphosphate + ADP  (cytosol)
   Genes: azr:CJ010_05535

38. P1,P4-Bis(5'-Uridyl)-Tetraphosphate Uridylohydrolase (rxn00714_c), EC 3.6.1.17
   UppppU + H2O → UTP + H+ + UMP  (cytosol)
   Genes: ttn:TTX_1445

39. Cytidine-5'-Monophosphate Phosphoribohydrolase (rxn15049_c), EC 3.2.2.10
   H2O + CMP ⇌ Cytosine + alpha-D-Ribose 5-phosphate  (cytosol)
   Genes: mec:Q7C_2179 or zdf:AN401_14105

40. Beta-ureidopropionase (rxn33392_c), EC 3.5.1.6
   3-Ureidopropanoate + H2O + 2 H+ → CO2 + NH3 + beta-Alanine  (cytosol)
   Genes: rge:RGE_10000

41. 3-Ureidoisobutyrate amidohydrolase (rxn15490_c), EC 3.5.1.6
   3-Ureidoisobutyrate + H2O + 2 H+ → L-3-Amino-isobutyrate + CO2 + NH3  (cytosol)
   Genes: rge:RGE_10000

Genes: capn:CBG49_10245, amd:AMED_2879, pbh:AAW51_1051, drg:H9K76_19520, lcn:C270_00975, vaa:AX767_07205, nno:NONO_c45220, vff:VITFI_CDS3063, dni:HX89_08345, aon:DEH84_09450, hyn:F9K07_13185, haxi:HAALTHF_04080n, aon:DEH84_16085, spmi:K663_16000, hyb:Q5W_19020, vam:C4F17_00830, hhm:BN341_18130, lmir:NCTC12852_02247, cst:CLOST_0588, rdp:RD2015_3708, ipo:Ilyop_2474, kol:Kole_0306, cke:B5M06_02620, vff:VITFI_CDS1211, acin:CBP34_08575, mhad:B586_16720, sro:Sros_4028, goc:CXX93_12790, pbd:PBOR_05155, mdv:C5Q96_06450, acel:acsn021_34180, lim:L103DPR2_00648, rhy:RD110_20955, hyb:Q5W_09570, fre:Franean1_0308, azr:CJ010_05535, hee:hmeg3_09945, lim:L103DPR2_01177, pna:Pnap_3346, tin:Tint_0922, ttn:TTX_1445, sutk:FG381_03620, cke:B5M06_02660, mec:Q7C_2179, zdf:AN401_14105, drg:H9K76_16480, pac:PPA1730, dau:Daud_2046, rge:RGE_10000, pbh:AAW51_3177